Organism: Gemmatimonas aurantiaca T-27. Proteins placed by automatic annotation (unreviewed entries).

Sub-pathway: (R)-pantoate from 3-methyl-2-oxobutanoate
Step 2 of 2: 2-dehydropantoate 2-reductase (EC 1.1.1.169). Genes: GAU_0116 (C1A3T1), GAU_0251 (C1A4Y3)
  (R)-pantoate + NADP(+) = 2-dehydropantoate + NADPH + H(+) [RHEA:16233]

Pathway: (R)-pantothenate biosynthesis (cofactor biosynthesis) in Gemmatimonas aurantiaca T-27.
